L-threonine biosynthesis in Wenjunlia vitaminophila

Class: Amino-acid biosynthesis. Proteins placed by automatic annotation (unreviewed entries).

Sub-pathway: L-threonine from L-aspartate
Step 1 of 5: aspartate kinase (EC 2.7.2.4). Genes: AQ490_06345 (A0A0T6LN42)
  L-aspartate + ATP = 4-phospho-L-aspartate + ADP [RHEA:23776]
Step 2 of 5: aspartate-semialdehyde dehydrogenase (EC 1.2.1.11). Genes: asd (AQ490_06350, A0A0T6LNR8)
  L-aspartate 4-semialdehyde + phosphate + NADP(+) = 4-phospho-L-aspartate + NADPH + H(+) [RHEA:24284]
Step 3 of 5: homoserine dehydrogenase (EC 1.1.1.3). Genes: AQ490_21140 (A0A0T6LTW4)
  L-homoserine + NAD(+) = L-aspartate 4-semialdehyde + NADH + H(+) [RHEA:15757]
  L-homoserine + NADP(+) = L-aspartate 4-semialdehyde + NADPH + H(+) [RHEA:15761]
Step 4 of 5: homoserine kinase (EC 2.7.1.39). Genes: thrB (AQ490_21130, A0A0T6LTU4)
  L-homoserine + ATP = O-phospho-L-homoserine + ADP + H(+) [RHEA:13985]
Step 5 of 5: threonine synthase (EC 4.2.3.1). Genes: AQ490_21135 (A0A0T6LTT3)
  O-phospho-L-homoserine + H2O = L-threonine + phosphate [RHEA:10840]
